# Chromatin organisation > post-translational histone modification > histone methylation > arginine methylation > TDRD3-TOP3B methyl-arginine reader complex

Organism: Solanum lycopersicum
Source: MapMan bin assignment (MapMan store resource 539)

Chromatin organisation > post-translational histone modification > histone methylation > arginine methylation > TDRD3-TOP3B methyl-arginine reader complex > reader component TDRD3 (1):
- Solyc12g006710

Chromatin organisation > post-translational histone modification > histone methylation > arginine methylation > TDRD3-TOP3B methyl-arginine reader complex > topoisomerase component TOP3b (1):
- LOC101268032 (DNA topoisomerase 3-beta)

Identifier: 12.3.1.2.3
Parent bin: Chromatin organisation > post-translational histone modification > histone methylation > arginine methylation
Child terms with annotated genes: Chromatin organisation > post-translational histone modification > histone methylation > arginine methylation > TDRD3-TOP3B methyl-arginine reader complex > reader component TDRD3 (1); Chromatin organisation > post-translational histone modification > histone methylation > arginine methylation > TDRD3-TOP3B methyl-arginine reader complex > topoisomerase component TOP3b (1)
